Pathway: Xylene degradation - Pseudomonas citronellolis
KEGG pathway pcq00622
Organism: Pseudomonas citronellolis (Prokaryotes > Bacteria > other Gammaproteobacteria > Pseudomonas)
Derived from the reference map by orthology, which does not show that the pathway is active here.
Class: Metabolism > Xenobiotics biodegradation and metabolism

Benzoate degradation, benzoate => catechol / methylbenzoate => methylcatechol (module M00551, complete in this genome)
(1) Benzoate => (1R,6S)-1,6-Dihydroxycyclohexa-2,4-diene-1-carboxylate. Benzoate + NADH + H+ + Oxygen <=> (1R,6S)-1,6-Dihydroxycyclohexa-2,4-diene-1-carboxylate + NAD+ (R05621, EC 1.14.12.10). Catalysed by benzoate/toluate 1,2-dioxygenase subunit alpha: cbdA (PcP3B5_23330); benzoate/toluate 1,2-dioxygenase subunit beta: cbdB (PcP3B5_23340); benzoate/toluate 1,2-dioxygenase reductase component: benC (PcP3B5_23350).
(2) (1R,6S)-1,6-Dihydroxycyclohexa-2,4-diene-1-carboxylate => Catechol. (1R,6S)-1,6-Dihydroxycyclohexa-2,4-diene-1-carboxylate + NAD+ <=> Catechol + NADH + CO2 + H+ (R00813, EC 1.3.1.25). Catalysed by dihydroxycyclohexadiene carboxylate dehydrogenase: lvr (PcP3B5_23360).
(3) New starting compound: Toluate => cis-1,2-Dihydroxy-4-methylcyclohexa-3,5-diene-1-carboxylate. Toluate + Oxygen + NADH + H+ <=> cis-1,2-Dihydroxy-4-methylcyclohexa-3,5-diene-1-carboxylate + NAD+ (R05290, EC 1.14.12.-). Catalysed by benzoate/toluate 1,2-dioxygenase subunit alpha: cbdA; benzoate/toluate 1,2-dioxygenase subunit beta: cbdB; benzoate/toluate 1,2-dioxygenase reductase component: benC.
(4) cis-1,2-Dihydroxy-4-methylcyclohexa-3,5-diene-1-carboxylate => 4-Methylcatechol. cis-1,2-Dihydroxy-4-methylcyclohexa-3,5-diene-1-carboxylate + NAD+ <=> 4-Methylcatechol + CO2 + NADH + H+ (R05292, EC 1.3.1.67). Catalysed by dihydroxycyclohexadiene carboxylate dehydrogenase: lvr.
(5) New starting compound: o-Toluate => 1,2-Dihydroxy-6-methylcyclohexa-3,5-dienecarboxylate. o-Toluate + Oxygen + NADH + H+ <=> 1,2-Dihydroxy-6-methylcyclohexa-3,5-dienecarboxylate + NAD+ (R05428, EC 1.14.12.-). Catalysed by benzoate/toluate 1,2-dioxygenase subunit alpha: cbdA; benzoate/toluate 1,2-dioxygenase subunit beta: cbdB; benzoate/toluate 1,2-dioxygenase reductase component: benC.
(6) 1,2-Dihydroxy-6-methylcyclohexa-3,5-dienecarboxylate => 2,3-Dihydroxytoluene. 1,2-Dihydroxy-6-methylcyclohexa-3,5-dienecarboxylate + NAD+ <=> 2,3-Dihydroxytoluene + NADH + CO2 + H+ (R05314, EC 1.3.1.68). Catalysed by dihydroxycyclohexadiene carboxylate dehydrogenase: lvr.
(7) New starting compound: m-Methylbenzoate => 1,6-Dihydroxy-5-methylcyclohexa-2,4-dienecarboxylate. m-Methylbenzoate + NADH + Oxygen + H+ <=> 1,6-Dihydroxy-5-methylcyclohexa-2,4-dienecarboxylate + NAD+ (R05665, EC 1.14.12.-). Catalysed by benzoate/toluate 1,2-dioxygenase subunit alpha: cbdA; benzoate/toluate 1,2-dioxygenase subunit beta: cbdB; benzoate/toluate 1,2-dioxygenase reductase component: benC.
(8) 1,6-Dihydroxy-5-methylcyclohexa-2,4-dienecarboxylate => 2,3-Dihydroxytoluene. 1,6-Dihydroxy-5-methylcyclohexa-2,4-dienecarboxylate + NAD+ <=> 2,3-Dihydroxytoluene + CO2 + NADH + H+ (R05309, EC 1.3.1.-). Catalysed by dihydroxycyclohexadiene carboxylate dehydrogenase: lvr.

Further reactions
- 2-Hydroxy-2,4-pentadienoate => 4-Hydroxy-2-oxopentanoate. 2-Hydroxy-2,4-pentadienoate + H2O <=> 4-Hydroxy-2-oxopentanoate (R02601, EC 4.2.1.80). Catalysed by 2-keto-4-pentenoate hydratase: amnF (PcP3B5_23480); 2-oxopent-4-enoate/cis-2-oxohex-4-enoate hydratase: tesE_1 (PcP3B5_25700).
- 4-Hydroxy-2-oxopentanoate => Pyruvate + Acetaldehyde. Acetaldehyde + Pyruvate <=> 4-Hydroxy-2-oxopentanoate (R00750, EC 4.1.3.39). Catalysed by 4-hydroxy 2-oxovalerate aldolase: mhpE (PcP3B5_23500), dmpG (PcP3B5_25720).
- Acetaldehyde <=> Acetyl-CoA. Acetaldehyde + CoA + NAD+ <=> Acetyl-CoA + NADH + H+ (R00228, EC 1.2.1.10). Catalysed by acetaldehyde dehydrogenase: dmpF_1 (PcP3B5_23490), dmpF_2 (PcP3B5_25710).
- 2-Hydroxy-5-methyl-cis,cis-muconic semialdehyde => 2-Hydroxy-5-methyl-cis,cis-muconate. 2-Hydroxy-5-methyl-cis,cis-muconic semialdehyde + NAD+ + H2O <=> 2-Hydroxy-5-methyl-cis,cis-muconate + NADH + H+ (R05353, EC 1.2.1.85). Catalysed by aminomuconate-semialdehyde/2-hydroxymuconate-6-semialdehyde dehydrogenase: amnC (PcP3B5_23470).
- 2-Hydroxy-5-methyl-cis,cis-muconate <=> 2-Oxo-5-methyl-cis-muconate (R05389, EC 5.3.2.6). Catalysed by 4-oxalocrotonate tautomerase: PcP3B5_26820, xylH (PcP3B5_37700).
- 2-Oxo-5-methyl-cis-muconate => 2-Hydroxy-cis-hex-2,4-dienoate. 2-Oxo-5-methyl-cis-muconate <=> 2-Hydroxy-cis-hex-2,4-dienoate + CO2 (R05374, EC 4.1.1.77). Catalysed by 2-oxo-3-hexenedioate decarboxylase: amnE (PcP3B5_23510).
- 2-Hydroxy-cis-hex-2,4-dienoate => 4-Hydroxy-2-oxohexanoic acid. 2-Hydroxy-cis-hex-2,4-dienoate + H2O <=> 4-Hydroxy-2-oxohexanoic acid (R05864, EC 4.2.1.132). Catalysed by 2-oxopent-4-enoate/cis-2-oxohex-4-enoate hydratase: tesE_1.
- Toluate => cis-1,2-Dihydroxy-4-methylcyclohexa-3,5-diene-1-carboxylate. Toluate + Oxygen + NADPH + H+ <=> cis-1,2-Dihydroxy-4-methylcyclohexa-3,5-diene-1-carboxylate + NADP+ (R05291, EC 1.14.12.-). Catalysed by benzoate/toluate 1,2-dioxygenase subunit alpha: cbdA; benzoate/toluate 1,2-dioxygenase subunit beta: cbdB; benzoate/toluate 1,2-dioxygenase reductase component: benC.
- cis-1,2-Dihydroxy-4-methylcyclohexa-3,5-diene-1-carboxylate => 4-Methylcatechol. cis-1,2-Dihydroxy-4-methylcyclohexa-3,5-diene-1-carboxylate + NADP+ <=> 4-Methylcatechol + CO2 + NADPH + H+ (R05293, EC 1.3.1.67). Catalysed by dihydroxycyclohexadiene carboxylate dehydrogenase: lvr.

Modules complete in this genome
- Benzoate degradation, benzoate => catechol / methylbenzoate => methylcatechol (M00551)
